beta-Lactam resistance - Cronobacter sakazakii ES15
KEGG pathway csk01501
Organism: Cronobacter sakazakii ES15 (Prokaryotes > Bacteria > Enterobacteria > Cronobacter)
Genes are placed on KEGG's reference pathway by orthology. The organism may not use every step.
Class: Human Diseases > Drug resistance: antimicrobial

Interactions and regulation (reference wiring, genes placed by orthology):
Key: -> activation, -| inhibition, => induced expression, =| repressed expression, --- binding, -+- dissociation, ..> indirect effect, -/- lost interaction, ... state change.
ompF -> beta-Lactam antibiotics
beta-Lactam antibiotics -| mrcA; mrdA; ftsI; the complex of ES15_2898 [acrB] + ES15_2897 [acrA] + tolC/ES15_1358 [tolC]/ES15_1878 [oprM]
beta-Lactam antibiotics -> ampG; oppA1 group (oppA1, oppA2, oppB, oppC, oppD, oppF, ES15_2476 [oppA]) (indirect effect)
oppA1 group -> nagZ (indirect effect)
ampG -> nagZ (indirect effect)
ompC -> beta-Lactam antibiotics
ampC -| beta-Lactam antibiotics
ES15_2471 [bla2] -| beta-Lactam antibiotics

Genes:
ompF (ES15_2510): outer membrane protein F [K09476]
ompC (ES15_1225): outer membrane porin protein C [K09475]
ampG (ES15_2950): muropeptide transporter AmpG [K08218]
nagZ (ES15_2379): beta-hexosaminidase [K01207; EC 3.2.1.52]
ampC (ES15_2033): putative beta-lactamase [K01467; EC 3.5.2.6]
oppA1 (ES15_1767): oligopeptide ABC transporter substrate-binding protein OppA [K15580]
oppA2 (ES15_1847): periplasmic murein peptide-binding protein [K15580]
ES15_2476: putative extracellular solute-binding protein [K15580]
oppB (ES15_1768): oligopeptide transporter permease OppB [K15581]
oppC (ES15_1769): oligopeptide ABC transporter permease OppC [K15582]
oppD (ES15_1770): oligopeptide transporter ATP-binding component OppD [K15583]
oppF (ES15_1771): oligopeptide ABC transporter ATP-binding protein OppF [K10823]
ES15_3111: putative release factor H-coupled RctB family protein [K18148]
ES15_2897: acriflavine resistance protein A [K03585]
ES15_2898: multidrug efflux system protein AcrB [K18138]
ES15_1878: putative RND efflux system outer membrane lipoprotein [K18139]
tolC (ES15_0646): outer membrane channel protein [K12340]
ES15_1358: putative outer membrane efflux protein [K12340]
mrcA (ES15_0273): penicillin-binding protein 1A [K05366; EC 2.4.99.28, 3.4.16.4]
mrdA (ES15_2764): penicillin-binding protein 2 [K05515; EC 3.4.16.4]
ftsI (ES15_3238): peptidoglycan synthase FtsI [K03587; EC 3.4.16.4]
ES15_2471: putative beta-lactamase [K17837; EC 3.5.2.6]
